# Porphyrin metabolism - Kluyveromyces lactis
KEGG pathway kla00860
Organism: Kluyveromyces lactis (Eukaryotes > Fungi > Ascomycetes > Saccharomycetes)
The steps and any description are KEGG's general ones. This genome's genes are matched to them by orthology.
Class: Metabolism > Metabolism of cofactors and vitamins

[Heme biosynthesis, animals and fungi, glycine => heme (module M00868, complete in this genome)]
1) Glycine => 5-Aminolevulinate. Succinyl-CoA + Glycine <=> 5-Aminolevulinate + CoA + CO2 (R00830, EC 2.3.1.37). Catalysed by 5-aminolevulinate synthase: KLLA0_C15059g.
2) 5-Aminolevulinate => Porphobilinogen. 2 5-Aminolevulinate <=> Porphobilinogen + 2 H2O (R00036, EC 4.2.1.24). Catalysed by porphobilinogen synthase: KLLA0_F09273g.
3) Porphobilinogen => Hydroxymethylbilane. 4 Porphobilinogen + H2O <=> Hydroxymethylbilane + 4 Ammonia (R00084, EC 2.5.1.61). Catalysed by hydroxymethylbilane synthase: KLLA0_C15147g.
4) Hydroxymethylbilane => Uroporphyrinogen III. Hydroxymethylbilane <=> Uroporphyrinogen III + H2O (R03165, EC 4.2.1.75). Catalysed by uroporphyrinogen-III synthase: KLLA0_C07150g.
5) Uroporphyrinogen III => Coproporphyrinogen III. Uroporphyrinogen III <=> Coproporphyrinogen III + 4 CO2 (R03197, EC 4.1.1.37). Catalysed by uroporphyrinogen decarboxylase: KLLA0_F11770g.
6) Coproporphyrinogen III => Protoporphyrinogen IX. Coproporphyrinogen III + Oxygen <=> Protoporphyrinogen IX + 2 CO2 + 2 H2O (R03220, EC 1.3.3.3). Catalysed by coproporphyrinogen III oxidase: KLLA0_F18546g.
7) Protoporphyrinogen IX => Protoporphyrin. Protoporphyrinogen IX + 3 Oxygen <=> Protoporphyrin + 3 Hydrogen peroxide (R03222, EC 1.3.3.4). Catalysed by protoporphyrinogen/coproporphyrinogen III oxidase: KLLA0_B11616g.
8) Protoporphyrin => Heme. Protoporphyrin + Fe2+ <=> Heme + 2 H+ (R00310, EC 4.98.1.1). Catalysed by protoporphyrin/coproporphyrin ferrochelatase: KLLA0_F20141g.

[Siroheme biosynthesis, glutamyl-tRNA => siroheme (module M00846, partly present)]
1) L-Glutamyl-tRNA(Glu) => (S)-4-Amino-5-oxopentanoate. Reaction R04109. No gene is listed for this step.
2) (S)-4-Amino-5-oxopentanoate => 5-Aminolevulinate. Reaction R02272. No gene is listed for this step.
3) 5-Aminolevulinate => Porphobilinogen. Reaction R00036 (KLLA0_F09273g), as in step 2 of module M00868.
4) Porphobilinogen => Hydroxymethylbilane. Reaction R00084 (KLLA0_C15147g), as in step 3 of module M00868.
5) Hydroxymethylbilane => Uroporphyrinogen III. Reaction R03165 (KLLA0_C07150g), as in step 4 of module M00868.
6) Uroporphyrinogen III => Precorrin 2. 2 S-Adenosyl-L-methionine + Uroporphyrinogen III <=> 2 S-Adenosyl-L-homocysteine + Precorrin 2 (R03194, EC 2.1.1.107). Catalysed by uroporphyrin-III C-methyltransferase: KLLA0_F16170g.
7) Precorrin 2 => Sirohydrochlorin. Precorrin 2 + NAD+ <=> Sirohydrochlorin + NADH + H+ (R03947, EC 1.3.1.76). Catalysed by precorrin-2 dehydrogenase / sirohydrochlorin ferrochelatase: KLLA0_C05544g.
8) Sirohydrochlorin => Siroheme. Siroheme + 2 H+ <=> Fe2+ + Sirohydrochlorin (R02864, EC 4.99.1.4). Catalysed by precorrin-2 dehydrogenase / sirohydrochlorin ferrochelatase: KLLA0_C05544g.

[Heme biosynthesis, bacteria, glutamyl-tRNA => coproporphyrin III => heme (module M00926, partly present)]
1) L-Glutamyl-tRNA(Glu) => (S)-4-Amino-5-oxopentanoate. Reaction R04109. No gene is listed for this step.
2) (S)-4-Amino-5-oxopentanoate => 5-Aminolevulinate. Reaction R02272. No gene is listed for this step.
3) 5-Aminolevulinate => Porphobilinogen. Reaction R00036 (KLLA0_F09273g), as in step 2 of module M00868.
4) Porphobilinogen => Hydroxymethylbilane. Reaction R00084 (KLLA0_C15147g), as in step 3 of module M00868.
5) Hydroxymethylbilane => Uroporphyrinogen III. Reaction R03165 (KLLA0_C07150g), as in step 4 of module M00868.
6) Uroporphyrinogen III => Coproporphyrinogen III. Reaction R03197 (KLLA0_F11770g), as in step 5 of module M00868.
7) Coproporphyrinogen III => Coproporphyrin III. Coproporphyrinogen III + 3 Oxygen <=> Coproporphyrin III + 3 Hydrogen peroxide (R04178, EC 1.3.3.15). Catalysed by protoporphyrinogen/coproporphyrinogen III oxidase: KLLA0_B11616g.
8) Coproporphyrin III => Fe-coproporphyrin III. Fe-coproporphyrin III + 2 H+ <=> Coproporphyrin III + Fe2+ (R11329, EC 4.99.1.9). Catalysed by protoporphyrin/coproporphyrin ferrochelatase: KLLA0_F20141g.
9) Fe-coproporphyrin III => Heme. Reaction R11522. No gene is listed for this step.

[Further reactions]
- L-Glutamate => L-Glutamyl-tRNA(Glu). tRNA(Glu) + L-Glutamate + ATP <=> L-Glutamyl-tRNA(Glu) + Diphosphate + AMP (R05578, EC 6.1.1.17). Catalysed by glutamyl-tRNA synthetase: KLLA0_F07975g, KLLA0_A00682g.
- Uroporphyrinogen I => Coproporphyrinogen I. Uroporphyrinogen I <=> Coproporphyrinogen I + 4 CO2 (R04972, EC 4.1.1.37). Catalysed by uroporphyrinogen decarboxylase: KLLA0_F11770g.
- Fe2+ => Fe3+. Oxygen + 4 Fe2+ + 4 H+ <=> 4 Fe3+ + 2 H2O (R00078, EC 1.16.3.1). Catalysed by frataxin: KLLA0_E08845g.
- Heme => Cytochrome c. Cytochrome c <=> Apocytochrome c + Heme (R02480, EC 4.4.1.17). Catalysed by cytochrome c heme-lyase: KLLA0_C13123g, KLLA0_F25894g.
- Heme => Heme O. Heme + H2O + trans,trans-Farnesyl diphosphate <=> Heme O + Diphosphate (R07411, EC 2.5.1.141). Catalysed by heme o synthase: KLLA0_C09548g.
- Heme O => Heme A. Heme O + H2O + 2 Acceptor <=> Heme A + 2 Reduced acceptor (R07412, EC 1.17.99.9). Catalysed by heme a synthase: KLLA0_E10385g.

[Modules complete in this genome]
- Heme biosynthesis, animals and fungi, glycine => heme (M00868)
